Virion - Flavivirus and Alphavirus - Microcebus murinus (gray mouse lemur)
KEGG pathway mmur03264
Organism: Microcebus murinus (gray mouse lemur) (Eukaryotes > Animals > Mammals > Primates)
Derived from the reference map by orthology, which does not show that the pathway is active here.
Class: Genetic Information Processing > Information processing in viruses

Genes
TYRO3 (105872482): TYRO3 protein tyrosine kinase 3 [K05116; EC 2.7.10.1]
105885453: CD209 antigen-like [K06563]
105885647: CD209 antigen-like protein 2 [K06563]
105867761: prohibitin-like [K17080]
105870320: prohibitin-like [K17080]
PHB1 (105885091): prohibitin [K17080]
HAVCR1 (105880508): hepatitis A virus cellular receptor 1 [K20413]
MXRA8 (105877647): matrix-remodeling-associated protein 8 isoform X1 [K24402]
